MapMan bin: Phytohormone action > brassinosteroid > perception and signal transduction > transcription factor (BES/BZR)
Species: Zea mays
Database: MapMan bin assignment (MapMan store resource 537)
Identifier: 11.3.2.4
Parent bin: Phytohormone action > brassinosteroid > perception and signal transduction

Genes assigned to this bin (8):
- LOC100194109 (Protein BRASSINAZOLE-RESISTANT 1)
- LOC100216929 (BES transcription factor)
- LOC100274111 (uncharacterized LOC100274111)
- LOC100381940 (uncharacterized LOC100381940)
- LOC103627031 (protein BZR1 homolog 4)
- LOC103633350 (protein BZR1 homolog 1-like)
- LOC103649675 (uncharacterized LOC103649675)
- Zm00001d053543
